MapMan bin: Protein modification > lipidation > Cys-linked prenylation
Species: Gossypium hirsutum
Database: MapMan bin assignment (PLAZA 5.0)
Identifier: 18.3.2
Parent bin: Protein modification > lipidation
Child terms with annotated genes: Protein modification > lipidation > Cys-linked prenylation > type-I protein prenyltransferase heterodimer (5); Protein modification > lipidation > Cys-linked prenylation > farnesyl-L-cysteine lyase (FLCY) (3)

Protein modification > lipidation > Cys-linked prenylation > type-I protein prenyltransferase heterodimer (5):
Gohir.A05G286100, Gohir.D05G287100, Gohir.A09G026200, Gohir.D10G225700, Gohir.A10G216800

Protein modification > lipidation > Cys-linked prenylation > farnesyl-L-cysteine lyase (FLCY) (3):
Gohir.A12G085400, Gohir.D12G083400, Gohir.D12G083401
